Organism: Pseudomonas fluorescens SBW25
Source: PFLU216595Cyc 22.5 (computationally predicted pathway/genome database)

Steps:
1. L-aspartate + ammonium + ATP => H+ + L-asparagine + diphosphate + AMP (EC 6.3.1.1)
   enzyme: asparagine synthetase B, encoded by asnB (PFLU_RS12015)

Genes (1): asnB

Pathway name: L-asparagine biosynthesis II

Identifier: ASPARAGINESYN-PWY
Synonyms: L-asparagine - L-aspartate pathway
Pathway class: L-asparagine Biosynthesis
Part of: superpathway of L-asparagine biosynthesis; superpathway of L-aspartate and L-asparagine biosynthesis
Evidence: computational
